One subsystem of 9785 (GEMsforTrophicLevels), a genome-scale metabolic model of Loxodonta africana: 10 reactions and 97 genes.

1. HMR_3975, EC 3.6.1.1
   H2O + PPi → H+ + 2 Pi  (endoplasmic reticulum)
   Genes: PRUNE1 or PPA1 or LHPP
   Evidence: PMID 10542310, 16300924

2. HMR_3977, EC 3.6.1.1
   H2O + PPi → H+ + 2 Pi  (cytosol)
   Genes: PRUNE1 or PPA1 or LHPP
   Evidence: PMID 10542310, 16300924

3. HMR_3979, EC 3.6.1.1
   H2O + PPi → H+ + 2 Pi  (peroxisome)
   Genes: PRUNE1 or PPA1 or LHPP
   Evidence: PMID 10542310, 16300924

4. HMR_6911, EC 1.5.5.1
   FADH2 + ubiquinone ⇌ FAD + ubiquinol  (mitochondria)
   Genes: SDHC or ETFA or ETFDH or ETFB

5. HMR_6912, EC 3.6.1.1
   H2O + PPi → H+ + 2 Pi  (mitochondria)
   Genes: PRUNE1 or PPA1 or LHPP
   Evidence: PMID 10542310, 16300924

6. HMR_6916, EC 3.6.1.3, 3.6.1.5, 3.6.3.1, 3.6.3.10, 3.6.3.14, 3.6.3.8, 3.6.3.9, 3.6.4.3, 3.6.4.4, 3.6.4.6, 3.6.4.12, 3.6.4.13
   ADP [mitochondria] + Pi [mitochondria] + 3 H+ [inner mitochondria] → ATP [mitochondria] + 2 H+ [mitochondria] + H2O [mitochondria]
   Genes: (ENSLAFG00000011312 or ENSLAFG00000030274) and ATP5PD and ATP5F1E and ATP5MC1 and ATP5PB and ATP5PF and ATP5MK and ATP5MC3 and ATP5PO and ATP5F1C and ATP5F1A and ATP5F1D and ATP5ME and ATP5F1B and ATP6
   Evidence: PMID 2687158

7. HMR_6921, EC 1.6.5.3
   5 H+ [mitochondria] + NADH [mitochondria] + ubiquinone [mitochondria] → NAD+ [mitochondria] + ubiquinol [mitochondria] + 4 H+ [inner mitochondria]
   Genes: (NDUFC1 or LOC135232896) and (NDUFS6 or LOC100661257) and (ENSLAFG00000027345 or ENSLAFG00000029389 or ND4L) and NDUFAB1 and NDUFC2 and NDUFV3 and NDUFB11 and NDUFB6 and NDUFS8 and NDUFS2 and NDUFA6 and NDUFB2 and NDUFV2 and NDUFB3 and NDUFA8 and NDUFB9 and NDUFA2 and NDUFS1 and NDUFA1 and ENSLAFG00000015151 and NDUFS5 and NDUFB8 and NDUFS3 and NDUFA3 and ENSLAFG00000021432 and NDUFB4 and NDUFB10 and NDUFA13 and NDUFB5 and NDUFV1 and NDUFS7 and NDUFB7 and NDUFA11 and NDUFA12 and NDUFA5 and ND1 and ND2 and ND3 and ND4 and ND5 and ND6
   Evidence: PMID 8443209

8. HMR_6914, EC 1.9.3.1
   4 ferrocytochrome C [mitochondria] + 8 H+ [mitochondria] + O2 [mitochondria] → 4 ferricytochrome C [mitochondria] + 2 H2O [mitochondria] + 4 H+ [inner mitochondria]
   Genes: LOC100657307 and ENSLAFG00000002313 and LOC135227262 and ENSLAFG00000006388 and ENSLAFG00000008919 and ENSLAFG00000009333 and LOC100659010 and LOC100673278 and LOC100665257 and LOC100663363 and LOC100655578 and LOC111749980 and LOC100658215 and ENSLAFG00000026061 and LOC100676021 and LOC135231597 and COX1 and COX2 and COX3
   Evidence: PMID 3030416

9. HMR_6918, EC 1.10.2.2
   2 ferricytochrome C [mitochondria] + 2 H+ [mitochondria] + ubiquinol [mitochondria] → 2 ferrocytochrome C [mitochondria] + ubiquinone [mitochondria] + 4 H+ [inner mitochondria]
   Genes: ENSLAFG00000002542 and LOC100667241 and LOC100666038 and LOC100676911 and LOC100674803 and LOC100662438 and LOC100659857 and LOC100668947 and LOC100666414 and CYTB
   Evidence: PMID 459885

10. CYOOm3i
   4 ferrocytochrome C [mitochondria] + 7.92 H+ [mitochondria] + O2 [mitochondria] → 4 ferricytochrome C [mitochondria] + 1.96 H2O [mitochondria] + 0.02 O2- [mitochondria] + 4 H+ [inner mitochondria]
   Genes: LOC100657307 and ENSLAFG00000002313 and LOC135227262 and ENSLAFG00000006388 and ENSLAFG00000008919 and ENSLAFG00000009333 and LOC100659010 and LOC100673278 and LOC100665257 and LOC100663363 and LOC100655578 and LOC111749980 and LOC100658215 and ENSLAFG00000026061 and LOC100676021 and LOC135231597 and COX1 and COX2 and COX3

Subsystem: Oxidative phosphorylation